Cell cycle organisation > cell cycle control > cyclin-dependent regulation > cyclin activities > cyclin (CYCP)
Medicago truncatula, MapMan bin assignment (PLAZA 5.0)

Identifier: 13.1.1.1.7
Parent bin: Cell cycle organisation > cell cycle control > cyclin-dependent regulation > cyclin activities

Genes assigned to this bin (5):
- Medtr2g088860
- Medtr4g028060
- Medtr8g007380
- Medtr7g094880
- Medtr7g081130
